# Biosynthesis of various siderophores - Streptomyces luteireticuli
KEGG pathway slua00975
Organism: Streptomyces luteireticuli (Prokaryotes > Bacteria > Actinomycetota > Streptomyces)
Derived from the reference map by orthology, which does not show that the pathway is active here.
Class: Metabolism > Biosynthesis of other secondary metabolites

[Reactions]
* L-Lysine => N6-Hydroxy-L-lysine. L-Lysine + Oxygen + NADPH + H+ <=> N6-Hydroxy-L-lysine + NADP+ + H2O (R00448, EC 1.14.13.59). Catalysed by lysine N6-hydroxylase: AB8735_03860.
* Links L-Aspartate 4-semialdehyde and L-2,4-Diaminobutanoate. L-Glutamate + L-Aspartate 4-semialdehyde <=> 2-Oxoglutarate + L-2,4-Diaminobutanoate (R06977, EC 2.6.1.76). Catalysed by diaminobutyrate-2-oxoglutarate transaminase: AB8735_02895, AB8735_27655.
* Links L-2,4-Diaminobutanoate and 1,3-Diaminopropane. L-2,4-Diaminobutanoate <=> 1,3-Diaminopropane + CO2 (R07650, EC 4.1.1.86). Catalysed by L-2,4-diaminobutyrate decarboxylase: AB8735_05370.
* Cadaverine + FADH2 + Oxygen <=> N-Hydroxycadaverine + FAD + H2O (R13598, EC 1.14.13.-). Catalysed by putrescine/cadaverine/1,3-diaminopropane N-hydroxylase: AB8735_10640.
